S-adenosyl-L-methionine biosynthesis in Bacillus fungorum

Class: Amino-acid biosynthesis. Proteins placed by automatic annotation (unreviewed entries).

Sub-pathway: S-adenosyl-L-methionine from L-methionine
Step 1 of 1: methionine adenosyltransferase (EC 2.5.1.6). Genes: metK (CO726_15865, A0A2G6QBT6)
  L-methionine + ATP + H2O = S-adenosyl-L-methionine + phosphate + diphosphate [RHEA:21080]
